A KEGG organism pathway
Organism: Otariodibacter oris (Prokaryotes > Bacteria > other Gammaproteobacteria > Otariodibacter)
The steps and any description are KEGG's general ones. This genome's genes are matched to them by orthology.

Interactions and regulation (reference wiring, genes placed by orthology):
  Maltose activates A6A10_06950 [malE].
  D-Ribose activates A6A10_00730 [rbsB].
  D-Galactose activates A6A10_04790 [mglB].
  Dipeptide activates A6A10_02140 [dppA]/A6A10_06780 [dppA].

Genes:
  A6A10_06950: maltose ABC transporter substrate-binding protein MalE [K10108]
  A6A10_00730: sugar ABC transporter substrate-binding protein [K10439]
  A6A10_04790: methyl-galactoside ABC transporter substrate-binding protein [K10540]
  A6A10_02140: peptide transporter [K12368]
  A6A10_06780: peptide transporter [K12368]

Name of this pathway: Bacterial chemotaxis - Otariodibacter oris
KEGG pathway ooi02030
Class: Cellular Processes > Cell motility
